One subsystem of Gut microbiome atlas model msp_1359, a genome-scale metabolic model of unclassified Clostridiales 2 (metagenomic species pangenome msp_1359): 57 reactions.
The model file names no subsystems; reactions are grouped by the subsystem or pathway that their identifiers have in BiGG, VMH, KEGG or MetaCyc, so a group may be only a fragment of its pathway.

reaction | equation | compartment | EC | gene rule | PMID
ATP phosphohydrolase (protein-secreting) | H2O + ATP -> ADP + Phosphate + H+ | cytosol | 3.6.1.3, 3.6.1.5, 3.6.1.8, 3.6.1.15, 3.6.3.1, 3.6.3.2, 3.6.3.3, 3.6.3.4, 3.6.3.5, 3.6.3.6, 3.6.3.7, 3.6.3.8, 3.6.3.9, 3.6.3.10, 3.6.3.11, 3.6.3.12, 3.6.3.14, 3.6.3.15, 3.6.3.16, 3.6.3.17, 3.6.3.18, 3.6.3.19, 3.6.3.20, 3.6.3.21, 3.6.3.22, 3.6.3.23, 3.6.3.24, 3.6.3.25, 3.6.3.26, 3.6.3.27, 3.6.3.28, 3.6.3.29, 3.6.3.30, 3.6.3.31, 3.6.3.32, 3.6.3.33, 3.6.3.34, 3.6.3.35, 3.6.3.36, 3.6.3.37, 3.6.3.38, 3.6.3.39, 3.6.3.40, 3.6.3.41, 3.6.3.42, 3.6.3.43, 3.6.3.44, 3.6.3.46, 3.6.3.47, 3.6.3.48, 3.6.3.49, 3.6.3.50, 3.6.3.51, 3.6.3.52, 3.6.3.53, 3.6.4.1, 3.6.4.2, 3.6.4.3, 3.6.4.4, 3.6.4.5, 3.6.4.6, 3.6.4.7, 3.6.4.8, 3.6.4.9, 3.6.4.10, 3.6.4.11, 3.6.1.- | - | -
ATP:AMP phosphotransferase | ATP + AMP <-> 2 ADP | cytosol | 2.7.4.3 | - | -
AMP phosphoribohydrolase | H2O + AMP <-> ribose-5-phosphate + Adenine | cytosol | 3.2.2.4 | - | -
Adenosine ribohydrolase | H2O + Adenosine <-> D-Ribose + Adenine | cytosol | 3.2.2.1, 3.2.2.7, 3.2.2.8 | - | -
Guanosine ribohydrolase | H2O + Guanosine <-> D-Ribose + Guanine | cytosol | 3.2.2.1, 3.2.2.8 | - | -
Inosine ribohydrolase | H2O + Inosine <-> D-Ribose + HYXN | cytosol | 3.2.2.1, 3.2.2.2, 3.2.2.8 | - | -
Xanthosine ribohydrolase | H2O + Xanthosine <-> D-Ribose + XAN | cytosol | 3.2.2.1, 3.2.2.8 | - | -
Xanthosine:orthophosphate ribosyltransferase | Phosphate + H+ + Xanthosine <-> XAN + Ribose 1-phosphate | cytosol | 2.4.2.1 | - | -
Adenosine:orthophosphate ribosyltransferase | Phosphate + H+ + Adenosine <-> Adenine + Ribose 1-phosphate | cytosol | 2.4.2.1 | - | -
Deoxyadenosine:orthophosphate ribosyltransferase | Phosphate + H+ + Deoxyadenosine <-> Adenine + deoxyribose-1-phosphate | cytosol | 2.4.2.1, 2.4.2.4 | - | -
Deoxyguanosine:orthophosphate ribosyltransferase | Phosphate + H+ + Deoxyguanosine <-> Guanine + deoxyribose-1-phosphate | cytosol | 2.4.2.1, 2.4.2.4 | - | -
Guanine aminohydrolase | H2O + H+ + Guanine -> NH3 + XAN | cytosol | 3.5.4.3 | - | -
guanosine:orthophosphate ribosyltransferase | Phosphate + H+ + Guanosine <-> Guanine + Ribose 1-phosphate | cytosol | 2.4.2.1, 2.4.2.15 | - | -
inosine:orthophosphate ribosyltransferase | Phosphate + H+ + Inosine <-> HYXN + Ribose 1-phosphate | cytosol | 2.4.2.1, 2.4.2.15 | - | -
Deoxyinosine:orthophosphate ribosyltransferase | Phosphate + H+ + Deoxyinosine <-> HYXN + deoxyribose-1-phosphate | cytosol | 2.4.2.1, 2.4.2.4 | - | -
Adenosine 5'-monophosphate phosphohydrolase | H2O + AMP -> Phosphate + H+ + Adenosine | cytosol | 3.1.3.5, 3.1.3.5 | - | -
ATP:adenosine 5'-phosphotransferase | ATP + Adenosine -> ADP + AMP | cytosol | 2.7.1.20, 2.7.1.74 | - | -
Adenosine aminohydrolase | H2O + H+ + Adenosine -> NH3 + Inosine | cytosol | 3.5.4.4 | - | -
ATP:nucleoside-diphosphate phosphatransferase | ATP + GDP <-> ADP + GTP | cytosol | 2.7.4.6 | - | -
ATP:nucleoside-diphosphate phosphatransferase | ATP + NDP <-> ADP + NTP | cytosol | 2.7.4.6 | - | -
Guanosine 5'-triphosphate pyrophosphohydrolase | H2O + GTP -> PPi + GMP | cytosol | 3.6.1.8, 3.6.1.19 | - | -
ATP:(d)GMP phosphotransferase | ATP + GMP <-> ADP + GDP | cytosol | 2.7.4.8 | - | -
Guanosine 5'-monophosphate phosphohydrolase | H2O + GMP -> Phosphate + H+ + Guanosine | cytosol | 3.1.3.5, 3.1.3.5 | - | -
Xanthosine-5'-phosphate:ammonia ligase (AMP-forming) | ATP + NH3 + XMP <-> PPi + AMP + H+ + GMP | cytosol | 6.3.4.1, 6.3.5.2 | - | -
ATP:GTP 3'-pyrophosphotransferase | ATP + GTP -> AMP + Guanosine 5'-triphosphate,3'-diphosphate | cytosol | 2.7.6.5 | - | -
GTP:pyruvate O2-phosphotransferase | GDP + Phosphoenolpyruvate -> Pyruvate + GTP | cytosol | 2.7.1.40 | - | -
ATP:nucleoside-diphosphate phosphatransferase | ATP + IDP <-> ADP + ITP | cytosol | 2.7.4.6 | - | -
Inosine 5'-triphosphate pyrophosphohydrolase | H2O + ITP -> PPi + IMP | cytosol | 3.6.1.8, 3.6.1.19 | - | -
Inosine 5'-monophosphate phosphohydrolase | H2O + IMP -> Phosphate + H+ + Inosine | cytosol | 3.1.3.5, 3.1.3.5 | - | -
IMP 1,2-hydrolase (decyclizing) | H2O + IMP <-> FAICAR | cytosol | 3.5.4.10 | - | -
IMP:NAD+ oxidoreductase | H2O + NAD + IMP <-> NADH + H+ + XMP | cytosol | 1.1.1.205 | - | -
Xanthosine-5'-phosphate:L-glutamine amido-ligase (AMP-forming) | H2O + ATP + L-Glutamine + XMP -> PPi + AMP + L-Glutamate + H+ + GMP | cytosol | 6.3.5.2 | - | -
Xanthosine 5'-phosphate phosphohydrolase | H2O + XMP -> Phosphate + H+ + Xanthosine | cytosol | 3.1.3.5, 3.1.3.5 | - | -
IMP:L-aspartate ligase (GDP-forming) | GTP + L-Aspartate + IMP <-> Phosphate + GDP + 2 H+ + Adenylosuccinate | cytosol | 6.3.4.4 | - | -
N6-(1,2-Dicarboxyethyl)AMP AMP-lyase | Adenylosuccinate <-> AMP + Fumarate | cytosol | 4.3.2.2 | - | -
1-(5'-Phosphoribosyl)-5-amino-4-(N-succinocarboxamide)-imidazole | SAICAR <-> Fumarate + AICAR | cytosol | 4.3.2.2 | - | -
10-Formyltetrahydrofolate:5'-phosphoribosyl-5-amino-4- | 10-Formyltetrahydrofolate + AICAR -> Tetrahydrofolate + FAICAR | cytosol | 2.1.2.3 | - | -
5-Phosphoribosylamine:pyrophosphate phosphoribosyltransferase | H2O + L-Glutamine + PRPP -> PPi + L-Glutamate + 5-Phosphoribosylamine | cytosol | 2.4.2.14 | - | -
5-Phospho-D-ribosylamine:glycine ligase (ADP-forming) | ATP + Glycine + 5-Phosphoribosylamine -> ADP + Phosphate + H+ + GAR | cytosol | 6.3.4.13 | - | -
Deoxyadenosine aminohydrolase | H2O + H+ + Deoxyadenosine -> NH3 + Deoxyinosine | cytosol | 3.5.4.4 | - | -
XTP pyrophosphohydrolase | H2O + XTP -> PPi + XMP | cytosol | 3.6.1.19 | - | -
ATP:nucleoside-diphosphate phosphatransferase | ATP + dIDP <-> ADP + dITP | cytosol | 2.7.4.6 | - | -
2'-Deoxyinosine-5'-triphosphate pyrophosphohydrolase | H2O + dITP -> PPi + dIMP | cytosol | 3.6.1.19 | - | -
2',3'-Cyclic AMP 3'-nucleotidohydrolase | H2O + 2',3'-Cyclic AMP -> 3'-AMP | cytosol | 3.1.4.16 | - | -
3'-Adenosine monophosphate phosphohydrolase | H2O + 3'-AMP -> Phosphate + H+ + Adenosine | cytosol | 3.1.3.6 | - | -
5'-Phosphoribosylformylglycinamide:L-glutamine amido-ligase | H2O + ATP + L-Glutamine + N-Formyl-GAR -> ADP + Phosphate + L-Glutamate + H+ + 5'-Phosphoribosylformylglycinamidine | cytosol | 6.3.5.3 | - | -
2-(Formamido)-N1-(5-phosphoribosyl)acetamidine cyclo-ligase | ATP + 5'-Phosphoribosylformylglycinamidine <-> ADP + Phosphate + H+ + AIR | cytosol | 6.3.3.1 | - | -
2',3'-Cyclic GMP 3'-nucleotidohydrolase | H2O + 2',3'-Cyclic GMP -> Gp | cytosol | 3.1.4.16 | - | -
Guanosine 3'-phosphate phosphohydrolase | H2O + Gp -> Phosphate + H+ + Guanosine | cytosol | 3.1.3.6 | - | -
5-carboxyamino-1-(5-phospho-D-ribosyl)imidazole carboxymutase | 5'-Phosphoribosyl-4-carboxy-5-aminoimidazole -> H+ + 5-phosphoribosyl-5-carboxyaminoimidazole | cytosol | 5.4.99.18 | - | -
Ribonucleotide reductase: GTP | GTP + trdrd -> H2O + dGTP + trdox | cytosol | 1.17.4.2 | - | -
2'-Deoxyguanosine 5'-triphosphate pyrophosphohydrolase | H2O + dGTP -> PPi + dGMP | cytosol | 3.6.1.19 | - | -
2'-Deoxyguanosine 5'-monophosphate phosphohydrolase | H2O + dGMP -> Phosphate + H+ + Deoxyguanosine | cytosol | 3.1.3.5, 3.1.3.5 | - | -
dGTP triphosphohydrolase | H+ + Deoxyguanosine + Triphosphate -> H2O + dGTP | cytosol | 3.1.5.1 | - | -
ATP:nucleoside-diphosphate phosphatransferase | ATP + dGDP <-> ADP + dGTP | cytosol | 2.7.4.6 | - | -
ATP:(d)GMP phosphotransferase | ATP + dGMP <-> ADP + dGDP | cytosol | 2.7.4.12, 2.7.4.8 | - | -
dATP:pyruvate O2-phosphotransferase | Phosphoenolpyruvate + dGDP -> Pyruvate + dGTP | cytosol | 2.7.1.40 | - | -

Subsystem: Purine metabolism